# s100a1
Organism: Danio rerio

Receptors in cell-cell communication lists:
- bcam: listed by ConnectomeDB2025; inferred from the human pair; PMID 29444082
- tlr4ba: listed by ConnectomeDB2025; inferred from the human pair; PMID 24833748